Organism: Bifidobacterium cuniculi. Proteins placed by automatic annotation (unreviewed entries).

Sub-pathway: L-valine from pyruvate
Step 1 of 4: acetolactate synthase (EC 2.2.1.6). Genes: BCUN_1159 (A0A087AWT1), BCUN_1160 (A0A087AWT2)
  2 pyruvate + H(+) = (2S)-2-acetolactate + CO2 [RHEA:25249]
Step 2 of 4: ketol-acid reductoisomerase (NADP(+)) (EC 1.1.1.86); ketol-acid reductoisomerase [NAD(P)(+)] (EC 1.1.1.383). Genes: ilvC (BCUN_0015, A0A087B3C3)
  (2R)-2,3-dihydroxy-3-methylbutanoate + NADP(+) = (2S)-2-acetolactate + NADPH + H(+) [RHEA:22068]
  (2R,3R)-2,3-dihydroxy-3-methylpentanoate + NADP(+) = (S)-2-ethyl-2-hydroxy-3-oxobutanoate + NADPH + H(+) [RHEA:13493]
Step 3 of 4: dihydroxy-acid dehydratase (EC 4.2.1.9). Genes: ilvD (BCUN_1296, A0A087AX28)
  (2R,3R)-2,3-dihydroxy-3-methylpentanoate = (S)-3-methyl-2-oxopentanoate + H2O [RHEA:27694]
  (2R)-2,3-dihydroxy-3-methylbutanoate = 3-methyl-2-oxobutanoate + H2O [RHEA:24809]
Step 4 of 4: branched-chain-amino-acid transaminase (EC 2.6.1.42). Genes: BCUN_0442 (A0A087B4J3)
  L-leucine + 2-oxoglutarate = 4-methyl-2-oxopentanoate + L-glutamate [RHEA:18321]
  L-valine + 2-oxoglutarate = 3-methyl-2-oxobutanoate + L-glutamate [RHEA:24813]
  L-isoleucine + 2-oxoglutarate = (S)-3-methyl-2-oxopentanoate + L-glutamate [RHEA:24801]

Pathway: L-valine biosynthesis (amino-acid biosynthesis) in Bifidobacterium cuniculi.
